Arginine and proline metabolism in Streptomyces pluripotens MUSC 135
Subsystem of EMBL GEMs Streptomyces pluripotens MUSC 135, a genome-scale metabolic model of Streptomyces pluripotens MUSC 135. It holds 40 reactions and 46 genes.
The model file names no subsystems; reactions are grouped by the subsystem or pathway that their identifiers have in BiGG, VMH, KEGG or MetaCyc, so a group may be only a fragment of its pathway.

reaction | equation | compartment | EC | gene rule | PMID
ACODA: Acetylornithine deacetylase | N2-Acetyl-L-ornithine + H2O → Acetate + Ornithine | cytosol | 3.5.1.16 | WP_039648167.1 or WP_039651932.1 | -
OCBT: Ornithine carbamoyltransferase | Carbamoyl phosphate + Ornithine ⇌ L-Citrulline + H+ + Phosphate | cytosol | 2.1.3.3 | WP_039648679.1 or WP_039656728.1 or WP_043432115.1 | -
ARGSS: Argininosuccinate synthase | L-Aspartate + ATP + L-Citrulline → AMP + N(omega)-(L-Arginino)succinate + H+ + Diphosphate | cytosol | 6.3.4.5 | WP_039652324.1 | -
ARGSL: Argininosuccinate lyase | N(omega)-(L-Arginino)succinate ⇌ L-Arginine + Fumarate | cytosol | 4.3.2.1 | WP_039648846.1 or WP_039652324.1 | -
ARGDC: Arginine decarboxylase | L-Arginine + H+ → Agmatine + CO2 | cytosol | 4.1.1.19 | WP_071659265.1 | -
AGMT: Agmatinase | Agmatine + H2O → Putrescine + Urea | cytosol | 3.5.3.11 | WP_039649234.1 | -
PTRCTA: Putrescine Transaminase | 2-Oxoglutarate + Putrescine → 4-Aminobutanal + L-Glutamate | cytosol | 2.6.1.82 | WP_039657484.1 | -
ABUTD: Aminobutyraldehyde dehydrogenase | 4-Aminobutanal + H2O + NAD+ → 4-Aminobutanoate + 2 H+ + NADH | cytosol | 1.2.1.3 | WP_039652964.1 or WP_039654257.1 or WP_039656425.1 | -
ABTA: 4-aminobutyrate transaminase | 4-Aminobutanoate + 2-Oxoglutarate → L-Glutamate + Succinic semialdehyde | cytosol | 2.6.1.19 | WP_039650497.1 or WP_039656403.1 or WP_086083509.1 | -
ACGS: N-acetylglutamate synthase | Acetyl-CoA + L-Glutamate → N-Acetyl-L-glutamate + CoA + H+ | cytosol | 2.3.1.1 | WP_039648825.1 or WP_039654225.1 | -
ACGK: Acetylglutamate kinase | N-Acetyl-L-glutamate + ATP → N-Acetyl-L-glutamyl 5-phosphate + ADP | cytosol | 2.7.2.8 | WP_039648827.1 | -
AGPR: N-acetyl-g-glutamyl-phosphate reductase | N-Acetyl-L-glutamate 5-semialdehyde + NADP+ + Phosphate ⇌ N-Acetyl-L-glutamyl 5-phosphate + H+ + NADPH | cytosol | 1.2.1.38 | WP_043407265.1 | -
ACOTA: Acetylornithine transaminase | N2-Acetyl-L-ornithine + 2-Oxoglutarate ⇌ N-Acetyl-L-glutamate 5-semialdehyde + L-Glutamate | cytosol | 2.6.1.11 | WP_039650497.1 or WP_039657484.1 or WP_043433301.1 | -
NACODA: N-acetylornithine deacetylase | N-Acetyl-L-glutamate 5-semialdehyde + H2O → Acetate + L-Glutamate 5-semialdehyde | cytosol | - | WP_039648167.1 or WP_039651932.1 | -
G5SADs: L-glutamate 5-semialdehyde dehydratase (spontaneous) | L-Glutamate 5-semialdehyde → 1-Pyrroline-5-carboxylate + H+ + H2O | cytosol | - | none (spontaneous) | -
P5CD: 1-pyrroline-5-carboxylate dehydrogenase | 1-Pyrroline-5-carboxylate + 2 H2O + NAD+ → L-Glutamate + H+ + NADH | cytosol | 1.5.1.12 | WP_039653616.1 or WP_043404153.1 | -
GLU5K: Glutamate 5-kinase | ATP + L-Glutamate → ADP + L-Glutamate 5-phosphate | cytosol | 2.7.2.11 | WP_052318854.1 | -
G5SD: Glutamate-5-semialdehyde dehydrogenase | L-Glutamate 5-phosphate + H+ + NADPH → L-Glutamate 5-semialdehyde + NADP+ + Phosphate | cytosol | 1.2.1.41 | WP_039649515.1 | -
G5SD2: Glutamate 5 semialdehyde dehydrogenase | L-Glutamate 5-phosphate + H+ + NADH → L-Glutamate 5-semialdehyde + NAD+ + Phosphate | cytosol | 1.2.1.41 | WP_039649515.1 | -
UNK3: 2-keto-4-methylthiobutyrate transamination | L-Glutamate + 2-keto-4-methylthiobutyrate → 2-Oxoglutarate + L-Methionine | cytosol | 2.6.1.5, 2.6.1.57 | WP_039653351.1 | -
ORNTA: Ornithine transaminase | 2-Oxoglutarate + Ornithine → L-Glutamate + L-Glutamate 5-semialdehyde | cytosol | 2.6.1.13 | WP_039653812.1 or WP_039657484.1 | -
P5CR: Pyrroline-5-carboxylate reductase | 1-Pyrroline-5-carboxylate + 2 H+ + NADPH → NADP+ + L-Proline | cytosol | 1.5.1.2 | WP_039654204.1 | -
PROD2: Proline dehydrogenase | FAD + L-Proline → 1-Pyrroline-5-carboxylate + FADH2 + H+ | cytosol | 1.5.99.8 | WP_039653294.1 | -
P5CRx: Pyrroline-5-carboxylate reductase(nadh) | 1-Pyrroline-5-carboxylate + 2 H+ + NADH → NAD+ + L-Proline | cytosol | 1.5.99.8 | WP_039654204.1 | -
SSALx: Succinate-semialdehyde dehydrogenase (NAD) | H2O + NAD+ + Succinic semialdehyde → 2 H+ + NADH + Succinate | cytosol | 1.2.1.24 | WP_039648352.1 or (WP_039652789.1 and WP_043405227.1) | -
SSALy: Succinate-semialdehyde dehydrogenase (NADP) | H2O + NADP+ + Succinic semialdehyde → 2 H+ + NADPH + Succinate | cytosol | 1.2.1.79 | WP_039650880.1 or WP_039651728.1 or WP_039652789.1 or WP_043405227.1 or (WP_039652789.1 and WP_043405227.1) | -
SPMS: Spermidine synthase | S-Adenosylmethioninamine + Putrescine → 5-Methylthioadenosine + H+ + Spermidine | cytosol | 2.5.1.16 | WP_039650536.1 | -
MTAP: 5  methylthioadenosine phosphorylase | 5-Methylthioadenosine + Phosphate → Adenine + 5-Methylthio-5-deoxy-D-ribose 1-phosphate | cytosol | 2.4.2.28 | WP_039652619.1 | -
MTRI: 5-methylthioribose-1-phosphate isomerase | 5-Methylthio-5-deoxy-D-ribose 1-phosphate ⇌ 5-Methylthio-5-deoxy-D-ribulose 1-phosphate | cytosol | 5.3.1.23 | WP_043433578.1 | -
MDRPD: 5-Methylthio-5-deoxy-D-ribulose 1-phosphate dehydratase | 5-Methylthio-5-deoxy-D-ribulose 1-phosphate → H2O + 2,3-diketo-5-methylthio-1-phosphopentane | cytosol | 4.2.1.109 | - | -
DKMPPD3: 2,3-diketo-5-methylthio-1-phosphopentane degradation reaction | 3 H2O + 2 NAD+ + 2,3-diketo-5-methylthio-1-phosphopentane → Formate + 4 H+ + 2 NADH + Phosphate + 2-keto-4-methylthiobutyrate | cytosol | - | - | -
ARUH: L Arginine pyruvate transaminase | L-Arginine + Pyruvate ⇌ L-Alanine + 2-Oxoarginine | cytosol | 2.6.1.84 | - | -
OARGDC: Oxoarginine decarboxylase | H+ + 2-Oxoarginine → CO2 + 4-Guanidinobutanal | cytosol | 4.1.1.75 | WP_043434321.1 | -
GDBTALDH: 4 Guanidinobutanoate | H2O + NAD+ + 4-Guanidinobutanal → 2 H+ + NADH + 4 Guanidinobutanoate | cytosol | 1.2.1.54 | WP_039654458.1 | -
GUDBUTNAH: 4-Guanidinobutanoate amidinohydrolase | H2O + 4 Guanidinobutanoate → 4-Aminobutanoate + Urea | cytosol | 3.5.3.7 | WP_039649234.1 | -
ORNCD: Ornithine cyclodeaminase | Ornithine → Ammonium + L-Proline | cytosol | 4.3.1.12 | WP_039655419.1 or WP_043431926.1 | -
ORNDC: Ornithine Decarboxylase | H+ + Ornithine → CO2 + Putrescine | cytosol | 4.1.1.17 | WP_052270254.1 or WP_071659265.1 | -
ADMDC: Adenosylmethionine decarboxylase | S-Adenosyl-L-methionine + H+ → S-Adenosylmethioninamine + CO2 | cytosol | 4.1.1.50 | - | -
AMPTASEPG: Aminopeptidase (pro-gly) | H2O + L-Prolinylglycine → Glycine + L-Proline | cytosol | - | WP_043406837.1 or WP_043435893.1 | -
CBPS: Carbamoyl-phosphate synthase (glutamine-hydrolysing) | 2 ATP + L-Glutamine + H2O + Bicarbonate → 2 ADP + Carbamoyl phosphate + L-Glutamate + 2 H+ + Phosphate | cytosol | 6.3.5.5 | WP_039649003.1 or WP_039649004.1 | -